Glycolysis in Rhodopirellula islandica

Class: Carbohydrate degradation. Proteins placed by automatic annotation (unreviewed entries).

Sub-pathway: D-glyceraldehyde 3-phosphate and glycerone phosphate from D-glucose
Step 2 of 4: glucose-6-phosphate isomerase (EC 5.3.1.9). Genes: pgi (RISK_003839, A0A0J1BCG6)
  alpha-D-glucose 6-phosphate = beta-D-fructose 6-phosphate [RHEA:11816]
Step 3 of 4: diphosphate--fructose-6-phosphate 1-phosphotransferase (EC 2.7.1.90). Genes: pfp (RISK_005655, A0A0J1EAH8), RISK_002566 (A0A0J1EIL9)
  beta-D-fructose 6-phosphate + diphosphate = beta-D-fructose 1,6-bisphosphate + phosphate + H(+) [RHEA:13613]
Step 4 of 4: fructose-bisphosphate aldolase (EC 4.1.2.13). Genes: RISK_001903 (A0A0J1BHP3)
  beta-D-fructose 1,6-bisphosphate = D-glyceraldehyde 3-phosphate + dihydroxyacetone phosphate [RHEA:14729]

Sub-pathway: D-glyceraldehyde 3-phosphate from glycerone phosphate
Step 1 of 1: triose-phosphate isomerase (EC 5.3.1.1). Genes: tpiA (RISK_003604, A0A0J1BD97)
  D-glyceraldehyde 3-phosphate = dihydroxyacetone phosphate [RHEA:18585]

Sub-pathway: pyruvate from D-glyceraldehyde 3-phosphate
Step 2 of 5: phosphoglycerate kinase (EC 2.7.2.3). Genes: pgk (RISK_005646, A0A0J1B6Z6)
  (2R)-3-phosphoglycerate + ATP = (2R)-3-phospho-glyceroyl phosphate + ADP [RHEA:14801]
Step 3 of 5: phosphoglycerate mutase (2,3-diphosphoglycerate-dependent) (EC 5.4.2.11); phosphoglycerate mutase (2,3-diphosphoglycerate-independent) (EC 5.4.2.12). Genes: gpmI (RISK_004618, A0A0J1B9Z4), gpmA (RISK_002234, A0A0J1BGD4)
  (2R)-2-phosphoglycerate = (2R)-3-phosphoglycerate [RHEA:15901]
Step 4 of 5: phosphopyruvate hydratase (EC 4.2.1.11). Genes: eno (RISK_001978, A0A0J1BHW7)
  (2R)-2-phosphoglycerate = phosphoenolpyruvate + H2O [RHEA:10164]
Step 5 of 5: pyruvate kinase (EC 2.7.1.40). Genes: RISK_005537 (A0A0J1B7R2)
  pyruvate + ATP = phosphoenolpyruvate + ADP + H(+) [RHEA:18157]
